MapMan bin: Photosynthesis > photophosphorylation > photosystem II > assembly > HCF244-OHP assembly factor complex > scaffold component HCF244
Species: Solanum lycopersicum
Database: MapMan bin assignment (PLAZA 5.0)
Identifier: 1.1.1.3.7.1
Parent bin: Photosynthesis > photophosphorylation > photosystem II > assembly > HCF244-OHP assembly factor complex

Genes assigned to this bin (1):
- Solyc01g112060.4
